Phosphatidylserine biosynthesis in Circaetus pectoralis

Class: Phospholipid metabolism. Proteins placed by automatic annotation (unreviewed entries).

Member: L-serine-phosphatidylethanolamine phosphatidyltransferase (EC 2.7.8.29). Genes: Ptdss1_1 (CIRPEC_R05345, A0A7L4ACH4)
  a 1,2-diacyl-sn-glycero-3-phosphoethanolamine + L-serine = a 1,2-diacyl-sn-glycero-3-phospho-L-serine + ethanolamine [RHEA:27606]
  1-(1Z-octadecenyl)-2-(5Z,8Z,11Z,14Z- eicosatetraenoyl)-sn-glycero-3-phosphoethanolamine + L-serine = 1-(1Z-octadecenyl)-2-(5Z,8Z,11Z,14Z-eicosatetraenoyl)-sn-glycero-3-phospho-L-serine + ethanolamine [RHEA:41604]
  1-hexadecanoyl-2-(9Z-octadecenoyl)-sn-glycero-3-phosphoethanolamine + L-serine = 1-hexadecanoyl-2-(9Z-octadecenoyl)-sn-glycero-3-phospho-L-serine + ethanolamine [RHEA:41484]
  1-octadecanoyl-2-(9Z-octadecenoyl)-sn-glycero-3-phosphoethanolamine + L-serine = 1-octadecanoyl-2-(9Z-octadecenoyl)-sn-glycero-3-phospho-L-serine + ethanolamine [RHEA:40795]
  1-(1Z-octadecenyl)-2-(4Z,7Z,10Z,13Z,16Z,19Z-docosahexaenoyl)-sn-glycero-3-phosphoethanolamine + L-serine = 1-(1Z-octadecenyl)-2-(4Z,7Z,10Z,13Z,16Z,19Z-docosahexaenoyl)-sn-glycero-3-phospho-L-serine + ethanolamine [RHEA:41496]
  1-octadecanoyl-2-(5Z,8Z,11Z,14Z)-eicosatetraenoyl-sn-glycero-3-phosphoethanolamine + L-serine = 1-octadecanoyl-2-(5Z,8Z,11Z,14Z)-eicosatetraenoyl-sn-glycero-3-phosphoserine + ethanolamine [RHEA:41500]
  1-hexadecanoyl-2-(4Z,7Z,10Z,13Z,16Z,19Z-docosahexaenoyl)-sn-glycero-3-phosphoethanolamine + L-serine = 1-hexadecanoyl-2-(4Z,7Z,10Z,13Z,16Z,19Z-docosahexaenoyl)-sn-glycero-3-phosphoserine + ethanolamine [RHEA:41488]
  1-(1Z-octadecenyl)-2-(9Z-octadecenoyl)-sn-glycero-3-phosphoethanolamine + L-serine = 1-(1Z-octadecenyl)-2-(9Z-octadecenoyl)-sn-glycero-3-phospho-L-serine + ethanolamine [RHEA:41600]
  1-octadecanoyl-2-(4Z,7Z,10Z,13Z,16Z,19Z-docosahexaenoyl)-sn-glycero-3-phosphoethanolamine + L-serine = 1-octadecanoyl-2-(4Z,7Z,10Z,13Z,16Z,19Z-docosahexaenoyl)-sn-glycero-3-phosphoserine + ethanolamine [RHEA:41492]
Member: L-serine-phosphatidylethanolamine phosphatidyltransferase (EC 2.7.8.29). Genes: Ptdss1_0 (CIRPEC_R14089, A0A7L3ZXM7)
  a 1,2-diacyl-sn-glycero-3-phosphoethanolamine + L-serine = a 1,2-diacyl-sn-glycero-3-phospho-L-serine + ethanolamine [RHEA:27606]
  a 1,2-diacyl-sn-glycero-3-phosphocholine + L-serine = a 1,2-diacyl-sn-glycero-3-phospho-L-serine + choline [RHEA:45088]
